Glycerophospholipid metabolism in Anaerotignum faecicola

Class: Membrane lipid metabolism. Proteins placed by automatic annotation (unreviewed entries).

Member: glycerol-3-phosphate dehydrogenase [NAD(P)(+)] (EC 1.1.1.94); glycerol-3-phosphate dehydrogenase (NAD(+)) (EC 1.1.1.8). Genes: gpsA (KGMB03357_05030, A0A401LBI7)
  sn-glycerol 3-phosphate + NAD(+) = dihydroxyacetone phosphate + NADH + H(+) [RHEA:11092]
  sn-glycerol 3-phosphate + NADP(+) = dihydroxyacetone phosphate + NADPH + H(+) [RHEA:11096]
